Organism: Triticum aestivum
Source: MapMan bin assignment (PLAZA 5.0)

Methylsterol monooxygenase component SMO1 (13):
- LOC123091300 (very-long-chain aldehyde decarbonylase GL1-10)
- LOC123161960 (very-long-chain aldehyde decarbonylase GL1-10)
- LOC123181575 (very-long-chain aldehyde decarbonylase GL1-10)
- LOC123089447 (very-long-chain aldehyde decarbonylase GL1-10)
- LOC123125632 (very-long-chain aldehyde decarbonylase GL1-10)
- LOC123100508 (very-long-chain aldehyde decarbonylase GL1-10)
- LOC123107910 (very-long-chain aldehyde decarbonylase GL1-10)
- LOC123105854 (very-long-chain aldehyde decarbonylase GL1-10)
- LOC123086677 (very-long-chain aldehyde decarbonylase GL1-10)
- LOC123127385 (very-long-chain aldehyde decarbonylase GL1-10)
- LOC123162077 (very-long-chain aldehyde decarbonylase GL1-10-like)
- LOC123051467 (very-long-chain aldehyde decarbonylase GL1-10)
- LOC123096278 (very-long-chain aldehyde decarbonylase GL1-10)

Methylsterol monooxygenase component SMO2 (3):
LOC123086313 LOC123091749 LOC123096733

3-beta hydroxysteroid dehydrogenase component CSD (13):
LOC123085918 LOC123091921 LOC123097331 LOC123104417 LOC123106270 LOC123112715 LOC123119045 LOC123122193 LOC123124996 LOC123141346 LOC123149698 LOC123161387 TraesCS6B03G0463400

Sterone ketoreductase component SKR (15):
- LOC123096469 (NADPH-dependent aldehyde reductase-like protein, chloroplastic)
- TraesCS3B03G1359700
- LOC123105793 (NADPH-dependent aldehyde reductase-like protein, chloroplastic)
- TraesCS4D03G0746900
- LOC123068392 (NADPH-dependent aldehyde reductase-like protein, chloroplastic)
- LOC123182964 (NADPH-dependent aldehyde reductase-like protein, chloroplastic)
- LOC123173215 (NADPH-dependent aldehyde reductase-like protein, chloroplastic)
- LOC123122822 (NADPH-dependent aldehyde reductase-like protein, chloroplastic)
- LOC123170900 (NADPH-dependent aldehyde reductase-like protein, chloroplastic)
- LOC123116974 (NADPH-dependent aldehyde reductase-like protein, chloroplastic)
- LOC123067762 (NADPH-dependent aldehyde reductase-like protein, chloroplastic)
- TraesCS7B03G0145500
- LOC123059909 (NADPH-dependent aldehyde reductase-like protein, chloroplastic)
- TraesCS1B03G1081600
- LOC123107826 (NADPH-dependent aldehyde reductase-like protein, chloroplastic)

Scaffold protein component ERG28 (6):
- LOC123130664 (ergosterol biosynthetic protein 28)
- LOC123185679 (ergosterol biosynthetic protein 28)
- TraesCS2B03G0967300
- LOC123134218 (ergosterol biosynthetic protein 28-like)
- LOC123141507 (ergosterol biosynthetic protein 28-like)
- LOC123053814 (ergosterol biosynthetic protein 28)

MapMan bin: Lipid metabolism > phytosterol biosynthesis > phytosterol C4-demethylation complex
Identifier: 5.5.2
Parent bin: Lipid metabolism > phytosterol biosynthesis
Child terms with annotated genes: Lipid metabolism > phytosterol biosynthesis > phytosterol C4-demethylation complex > methylsterol monooxygenase component SMO1 (13); Lipid metabolism > phytosterol biosynthesis > phytosterol C4-demethylation complex > methylsterol monooxygenase component SMO2 (3); Lipid metabolism > phytosterol biosynthesis > phytosterol C4-demethylation complex > 3-beta hydroxysteroid dehydrogenase component CSD (13); Lipid metabolism > phytosterol biosynthesis > phytosterol C4-demethylation complex > sterone ketoreductase component SKR (15); Lipid metabolism > phytosterol biosynthesis > phytosterol C4-demethylation complex > scaffold protein component ERG28 (6)
